# Valine, leucine and isoleucine biosynthesis - Marinobacter salarius
KEGG pathway msr00290
Organism: Marinobacter salarius (Prokaryotes > Bacteria > other Gammaproteobacteria > Marinobacter)
The steps and any description are KEGG's general ones. This genome's genes are matched to them by orthology.
Class: Metabolism > Amino acid metabolism

Leucine biosynthesis, 2-oxoisovalerate => 2-oxoisocaproate (module M00432, complete in this genome)
1. 3-Methyl-2-oxobutanoic acid + Acetyl-CoA => alpha-Isopropylmalate. alpha-Isopropylmalate + CoA <=> Acetyl-CoA + 3-Methyl-2-oxobutanoic acid + H2O (R01213, EC 2.3.3.13). Catalysed by 2-isopropylmalate synthase: AU15_20345.
2. alpha-Isopropylmalate <=> (2R,3S)-3-Isopropylmalate. alpha-Isopropylmalate <=> 2-Isopropylmaleate + H2O (R03968, EC 4.2.1.33). Catalysed by 3-isopropylmalate/(R)-2-methylmalate dehydratase large subunit: AU15_07505; 3-isopropylmalate/(R)-2-methylmalate dehydratase small subunit: AU15_07510. Then: (2R,3S)-3-Isopropylmalate <=> 2-Isopropylmaleate + H2O (R04001, EC 4.2.1.33). Catalysed by 3-isopropylmalate/(R)-2-methylmalate dehydratase large subunit: AU15_07505; 3-isopropylmalate/(R)-2-methylmalate dehydratase small subunit: AU15_07510.
3. (2R,3S)-3-Isopropylmalate => 4-Methyl-2-oxopentanoate. (2R,3S)-3-Isopropylmalate + NAD+ <=> (2S)-2-Isopropyl-3-oxosuccinate + NADH + H+ (R04426, EC 1.1.1.85). Catalysed by 3-isopropylmalate dehydrogenase: AU15_07515. Then: 4-Methyl-2-oxopentanoate + CO2 <=> (2S)-2-Isopropyl-3-oxosuccinate (R01652). Non-enzymatic.

Valine/isoleucine biosynthesis, pyruvate => valine / 2-oxobutanoate => isoleucine (module M00019, partly present)
1. Pyruvate => (S)-2-Acetolactate. (S)-2-Acetolactate + CO2 <=> 2 Pyruvate (R00226, EC 2.2.1.6). Catalysed by acetolactate synthase I/II/III large subunit: AU15_14655, AU15_08240; acetolactate synthase I/III small subunit: AU15_18140; acetolactate synthase II small subunit: AU15_14650.
2. (S)-2-Acetolactate <=> 3-Hydroxy-3-methyl-2-oxobutanoic acid. Reaction R05071. No gene is listed for this step.
3. 3-Hydroxy-3-methyl-2-oxobutanoic acid <=> (R)-2,3-Dihydroxy-3-methylbutanoate. Reaction R04440. No gene is listed for this step.
4. (R)-2,3-Dihydroxy-3-methylbutanoate => 3-Methyl-2-oxobutanoic acid. (R)-2,3-Dihydroxy-3-methylbutanoate <=> 3-Methyl-2-oxobutanoic acid + H2O (R04441, EC 4.2.1.9). Catalysed by dihydroxy-acid dehydratase: AU15_08440, AU15_01770.
5. 3-Methyl-2-oxobutanoic acid => L-Valine. L-Valine + 2-Oxoglutarate <=> 3-Methyl-2-oxobutanoic acid + L-Glutamate (R01214, EC 2.6.1.42). Catalysed by branched-chain amino acid aminotransferase: AU15_20830.
6. New starting compound: 2-Oxobutanoate => (S)-2-Aceto-2-hydroxybutanoate. Pyruvate + 2-Oxobutanoate <=> (S)-2-Aceto-2-hydroxybutanoate + CO2 (R08648, EC 2.2.1.6). Catalysed by acetolactate synthase I/II/III large subunit: AU15_14655, AU15_08240; acetolactate synthase I/III small subunit: AU15_18140; acetolactate synthase II small subunit: AU15_14650.
7. (S)-2-Aceto-2-hydroxybutanoate <=> (R)-3-Hydroxy-3-methyl-2-oxopentanoate. Reaction R05069. No gene is listed for this step.
8. (R)-3-Hydroxy-3-methyl-2-oxopentanoate <=> (R)-2,3-Dihydroxy-3-methylpentanoate. Reaction R05068. No gene is listed for this step.
9. (R)-2,3-Dihydroxy-3-methylpentanoate => (S)-3-Methyl-2-oxopentanoic acid. (R)-2,3-Dihydroxy-3-methylpentanoate <=> (S)-3-Methyl-2-oxopentanoic acid + H2O (R05070, EC 4.2.1.9). Catalysed by dihydroxy-acid dehydratase: AU15_08440, AU15_01770.
10. (S)-3-Methyl-2-oxopentanoic acid => L-Isoleucine. L-Isoleucine + 2-Oxoglutarate <=> (S)-3-Methyl-2-oxopentanoic acid + L-Glutamate (R02199, EC 2.6.1.42). Catalysed by branched-chain amino acid aminotransferase: AU15_20830.

Isoleucine biosynthesis, pyruvate => 2-oxobutanoate (module M00535, partly present)
1. Pyruvate => (R)-2-Methylmalate. Reaction R07399. No gene is listed for this step.
2. (R)-2-Methylmalate => 2-Methylmaleate. (R)-2-Methylmalate <=> 2-Methylmaleate + H2O (R03896, EC 4.2.1.35). Catalysed by 3-isopropylmalate/(R)-2-methylmalate dehydratase large subunit: AU15_07505; 3-isopropylmalate/(R)-2-methylmalate dehydratase small subunit: AU15_07510.
3. 2-Methylmaleate => D-erythro-3-Methylmalate. 2-Methylmaleate + H2O <=> D-erythro-3-Methylmalate (R03898, EC 4.2.1.35). Catalysed by 3-isopropylmalate/(R)-2-methylmalate dehydratase large subunit: AU15_07505; 3-isopropylmalate/(R)-2-methylmalate dehydratase small subunit: AU15_07510.
4. D-erythro-3-Methylmalate => 2-Oxobutanoate. 2-Oxobutanoate + CO2 + NADH + H+ <=> D-erythro-3-Methylmalate + NAD+ (R00994, EC 1.1.1.85). Catalysed by 3-isopropylmalate dehydrogenase: AU15_07515.

Further reactions
* L-Threonine => 2-Oxobutanoate. L-Threonine <=> 2-Oxobutanoate + Ammonia (R00996, EC 4.3.1.19). Catalysed by threonine dehydratase: AU15_05490.
* 3-Methyl-2-oxobutanoic acid <=> L-Valine. L-Valine + Pyruvate <=> 3-Methyl-2-oxobutanoic acid + L-Alanine (R01215, EC 2.6.1.66). Catalysed by alanine-synthesizing transaminase: AU15_13025.
* 3-Methyl-2-oxobutanoic acid => L-Valine. L-Valine + H2O + NAD+ <=> 3-Methyl-2-oxobutanoic acid + Ammonia + NADH + H+ (R01434, EC 1.4.1.9). Catalysed by leucine dehydrogenase: AU15_07225.
* (S)-3-Methyl-2-oxopentanoic acid => L-Isoleucine. L-Isoleucine + NAD+ + H2O <=> (S)-3-Methyl-2-oxopentanoic acid + Ammonia + NADH + H+ (R02196, EC 1.4.1.9). Catalysed by leucine dehydrogenase: AU15_07225.
* L-Leucine <=> 4-Methyl-2-oxopentanoate. L-Leucine + H2O + NAD+ <=> 4-Methyl-2-oxopentanoate + Ammonia + NADH + H+ (R01088, EC 1.4.1.9). Catalysed by leucine dehydrogenase: AU15_07225.
* L-Leucine <=> 4-Methyl-2-oxopentanoate. L-Leucine + 2-Oxoglutarate <=> 4-Methyl-2-oxopentanoate + L-Glutamate (R01090, EC 2.6.1.42). Catalysed by branched-chain amino acid aminotransferase: AU15_20830.

Compounds on the reference map, across all species
Pyruvate; Acetyl-CoA; 2-Oxobutanoate; L-Leucine; 3-Methyl-2-oxobutanoic acid; L-Valine; L-Threonine; 4-Methyl-2-oxopentanoate; L-Isoleucine; (S)-3-Methyl-2-oxopentanoic acid; 2-Methylmaleate; alpha-Isopropylmalate; (R)-2-Methylmalate; 2-Isopropylmaleate; 3-Hydroxy-3-methyl-2-oxobutanoic acid; (2S)-2-Isopropyl-3-oxosuccinate; (R)-2,3-Dihydroxy-3-methylbutanoate; (2R,3S)-3-Isopropylmalate; (S)-2-Aceto-2-hydroxybutanoate; (R)-2,3-Dihydroxy-3-methylpentanoate; (S)-2-Acetolactate; D-erythro-3-Methylmalate; (R)-3-Hydroxy-3-methyl-2-oxopentanoate

Modules complete in this genome
* Leucine biosynthesis, 2-oxoisovalerate => 2-oxoisocaproate (M00432)

Related pathways
* Glycine, serine and threonine metabolism; Valine, leucine and isoleucine degradation; Pyruvate metabolism
